Biotin biosynthesis in Candidatus Azobacteroides pseudotrichonymphae genomovar. CFP2 CfPt1-2

Genome GCF_000010645.1 (Bacteroidota); 1 of 8 orthologous groups present.

- BirA2, Biotin-protein ligase (COG0340; EC 6.3.4.15): CFPG_RS01725 (WP_012573325.1, 242 aa)
  biotin + L-lysyl-[protein] + ATP = N(6)-biotinyl-L-lysyl-[protein] + AMP + diphosphate + H(+)
Not found in this genome: UbiE (COG2226), CypX (COG2124), BioW (COG1424), BioF (COG0156), BioA (COG0161), BioD (COG0132), BioB (COG0502)
